GMP biosynthesis in Flavobacterium laiguense

Class: Purine metabolism. Proteins placed by automatic annotation (unreviewed entries).

Sub-pathway: GMP from XMP (L-Gln route)
Step 1 of 1: GMP synthase (glutamine-hydrolyzing) (EC 6.3.5.2). Genes: guaA (DB891_14775, A0A2U1JPJ0)
  XMP + L-glutamine + ATP + H2O = GMP + L-glutamate + AMP + diphosphate + 2 H(+) [RHEA:11680]
